# Protein translocation > nucleus > nucleocytoplasmic transport > nuclear pore complex (NPC) > central subcomplex

Organism: Sequoiadendron giganteum
Source: MapMan bin assignment (PLAZA 5.0)

Protein translocation > nucleus > nucleocytoplasmic transport > nuclear pore complex (NPC) > central subcomplex > nucleoporin (NUP98) (5):
SEGI_12909, SEGI_02716, SEGI_22488, SEGI_13855, SEGI_09192

Protein translocation > nucleus > nucleocytoplasmic transport > nuclear pore complex (NPC) > central subcomplex > nucleoporin (NUP58) (2):
SEGI_40098, SEGI_21213

Protein translocation > nucleus > nucleocytoplasmic transport > nuclear pore complex (NPC) > central subcomplex > nucleoporin (NUP54) (3):
SEGI_29251, SEGI_30692, SEGI_23869

Protein translocation > nucleus > nucleocytoplasmic transport > nuclear pore complex (NPC) > central subcomplex > nucleoporin (NUP35) (2):
SEGI_39894 SEGI_33810

Identifier: 23.5.1.1.6
Parent bin: Protein translocation > nucleus > nucleocytoplasmic transport > nuclear pore complex (NPC)
Child terms with annotated genes: Protein translocation > nucleus > nucleocytoplasmic transport > nuclear pore complex (NPC) > central subcomplex > nucleoporin (NUP98) (5); Protein translocation > nucleus > nucleocytoplasmic transport > nuclear pore complex (NPC) > central subcomplex > nucleoporin (NUP58) (2); Protein translocation > nucleus > nucleocytoplasmic transport > nuclear pore complex (NPC) > central subcomplex > nucleoporin (NUP54) (3); Protein translocation > nucleus > nucleocytoplasmic transport > nuclear pore complex (NPC) > central subcomplex > nucleoporin (NUP35) (2)
